# Alanine, aspartate and glutamate metabolism - Candidatus Formimonas warabiya
KEGG pathway fwa00250
Organism: Candidatus Formimonas warabiya (Prokaryotes > Bacteria > Clostridia > Formimonas)
The steps and any description are KEGG's general ones. This genome's genes are matched to them by orthology.
Class: Metabolism > Amino acid metabolism

## Reactions
* 4-Aminobutanoate <=> Succinate semialdehyde. 4-Aminobutanoate + 2-Oxoglutarate <=> Succinate semialdehyde + L-Glutamate (R01648, EC 2.6.1.19). Catalysed by 4-aminobutyrate aminotransferase / (S)-3-amino-2-methylpropionate transaminase / 5-aminovalerate transaminase: DCMF_23085, DCMF_28960.
* L-Glutamate <=> Ammonia + 2-Oxoglutarate. L-Glutamate + NADP+ + H2O <=> 2-Oxoglutarate + Ammonia + NADPH + H+ (R00248, EC 1.4.1.13, 1.4.1.4). Catalysed by glutamate dehydrogenase (NADP+): DCMF_23600, DCMF_23610; glutamate synthase (NADPH) large chain: DCMF_21380; glutamate synthase (NADPH) small chain: gltD (DCMF_21385).
* L-Glutamine + 2-Oxoglutarate => L-Glutamate. 2 L-Glutamate + NADP+ <=> L-Glutamine + 2-Oxoglutarate + NADPH + H+ (R00114, EC 1.4.1.13). Catalysed by glutamate synthase (NADPH) large chain: DCMF_21380; glutamate synthase (NADPH) small chain: gltD.
* L-Glutamate => L-Glutamine. ATP + L-Glutamate + Ammonia <=> ADP + Orthophosphate + L-Glutamine (R00253, EC 6.3.1.2). Catalysed by glutamine synthetase: DCMF_15860, DCMF_16550, DCMF_16585, DCMF_21375, DCMF_21485.
* L-Glutamine => Ammonia + L-Glutamate. L-Glutamine + H2O <=> L-Glutamate + Ammonia (R00256, EC 6.3.5.5). Catalysed by carbamoyl-phosphate synthase large subunit: DCMF_08855, DCMF_13720, DCMF_20660, DCMF_23000; carbamoyl-phosphate synthase small subunit: DCMF_08860.
* L-Glutamine => Carbamoyl phosphate. 2 ATP + L-Glutamine + HCO3- + H2O <=> 2 ADP + Orthophosphate + L-Glutamate + Carbamoyl phosphate (R00575, EC 6.3.5.5). Catalysed by carbamoyl-phosphate synthase large subunit: DCMF_08855, DCMF_13720, DCMF_20660, DCMF_23000; carbamoyl-phosphate synthase small subunit: DCMF_08860.
* 2-Oxoglutaramate => 2-Oxoglutarate. 2-Oxoglutaramate + H2O <=> 2-Oxoglutarate + Ammonia (R00269, EC 3.5.1.3). Catalysed by omega-amidase: DCMF_03025, DCMF_05785.
* L-Glutamine => D-Glucosamine 6-phosphate. L-Glutamine + D-Fructose 6-phosphate <=> L-Glutamate + D-Glucosamine 6-phosphate (R00768, EC 2.6.1.16). Catalysed by glutamine---fructose-6-phosphate transaminase (isomerizing): DCMF_11130.
* L-Glutamine => 5-Phosphoribosylamine. 5-Phosphoribosylamine + Diphosphate + L-Glutamate <=> L-Glutamine + 5-Phospho-alpha-D-ribose 1-diphosphate + H2O (R01072, EC 2.4.2.14). Catalysed by amidophosphoribosyltransferase: DCMF_00035.
* (S)-1-Pyrroline-5-carboxylate <=> L-Glutamate. (S)-1-Pyrroline-5-carboxylate + NAD+ + 2 H2O <=> L-Glutamate + NADH + H+ (R00707, EC 1.2.1.88). Catalysed by 1-pyrroline-5-carboxylate dehydrogenase: DCMF_08400, DCMF_14125, DCMF_26880.
* (S)-1-Pyrroline-5-carboxylate <=> L-Glutamate. (S)-1-Pyrroline-5-carboxylate + NADP+ + 2 H2O <=> L-Glutamate + NADPH + H+ (R00708, EC 1.2.1.88). Catalysed by 1-pyrroline-5-carboxylate dehydrogenase: DCMF_08400, DCMF_14125, DCMF_26880.
* 2-Oxosuccinamate => Oxaloacetate. 2-Oxosuccinamate + H2O <=> Oxaloacetate + Ammonia (R00348, EC 3.5.1.3). Catalysed by omega-amidase: DCMF_03025, DCMF_05785.
* L-Aspartate => Oxaloacetate. L-Aspartate + H2O + Oxygen <=> Oxaloacetate + Ammonia + Hydrogen peroxide (R00357, EC 1.4.3.16). Catalysed by L-aspartate oxidase: DCMF_21665.
* L-Aspartate => Fumarate. L-Aspartate <=> Fumarate + Ammonia (R00490, EC 4.3.1.1). Catalysed by aspartate ammonia-lyase: DCMF_09000, DCMF_27790.
* L-Aspartate <=> L-Asparagine. ATP + L-Aspartate + L-Glutamine + H2O <=> AMP + Diphosphate + L-Asparagine + L-Glutamate (R00578, EC 6.3.5.4). Catalysed by asparagine synthase (glutamine-hydrolysing): DCMF_06265, DCMF_27300, DCMF_28485.
* L-Aspartate => N6-(1,2-Dicarboxyethyl)-AMP. GTP + IMP + L-Aspartate <=> GDP + Orthophosphate + N6-(1,2-Dicarboxyethyl)-AMP (R01135, EC 6.3.4.4). Catalysed by adenylosuccinate synthase: DCMF_16880, DCMF_26175.
* N6-(1,2-Dicarboxyethyl)-AMP => Fumarate. N6-(1,2-Dicarboxyethyl)-AMP <=> Fumarate + AMP (R01083, EC 4.3.2.2). Catalysed by adenylosuccinate lyase: DCMF_00025, DCMF_10275.
* L-Aspartate => N-(L-Arginino)succinate. ATP + L-Citrulline + L-Aspartate <=> AMP + Diphosphate + N-(L-Arginino)succinate (R01954, EC 6.3.4.5). Catalysed by argininosuccinate synthase: DCMF_23005.
* N-(L-Arginino)succinate => Fumarate. N-(L-Arginino)succinate <=> Fumarate + L-Arginine (R01086, EC 4.3.2.1). Catalysed by argininosuccinate lyase: DCMF_23190.
